Organism: Phyllostachys edulis
Source: MapMan bin assignment (PLAZA 5.0)

Genes assigned to this bin (1):
- PH02Gene44262

MapMan bin: DNA damage response > DNA repair polymerase activities > DNA polymerase theta (TEB)
Identifier: 14.2.2
Parent bin: DNA damage response > DNA repair polymerase activities
